MapMan bin: Protein biosynthesis > organelle machinery > plastidial ribosome > small ribosomal subunit proteome > component psRPS2
Species: Arabidopsis thaliana
Database: MapMan bin assignment (PLAZA 5.0)
Identifier: 17.7.2.2.2
Parent bin: Protein biosynthesis > organelle machinery > plastidial ribosome > small ribosomal subunit proteome

Genes assigned to this bin (1):
- rps2 (ribosomal protein S2)
